tRNA modification in Cognaticolwellia beringensis NB097-1

Genome GCF_002076895.1 (Gammaproteobacteria); 43 of 67 orthologous groups present.

- DusA, tRNA-dihydrouridine synthase (COG0042; EC 1.3.1.91): B5D82_RS03310 (WP_081149228.1, 317 aa), B5D82_RS10105 (WP_081151275.1, 325 aa), B5D82_RS10390 (WP_081154445.1, 328 aa)
- MiaA, tRNA A37 N6-isopentenylltransferase MiaA (COG0324; EC 2.5.1.75): B5D82_RS09815 (WP_081151178.1, 318 aa), B5D82_RS11515 (WP_081151676.1, 304 aa)
- MiaB, tRNA A37 methylthiotransferase MiaB (COG0621; EC 2.8.4.3): B5D82_RS03615 (WP_081149313.1, 480 aa)
- MiaE, tRNA isopentenyl-2-thiomethyl-A37 hydroxylase MiaE (COG4445): B5D82_RS13085 (WP_081152120.1, 254 aa), B5D82_RS15290 (WP_081152736.1, 190 aa)
- TsaB, tRNA A37 threonylcarbamoyladenosine modification protein TsaB (COG1214): B5D82_RS16075 (WP_081152947.1, 228 aa)
- TsaC, tRNA A37 threonylcarbamoyladenosine synthetase subunit TsaC/SUA5/YrdC (COG0009; EC 2.7.7.87): B5D82_RS08005 (WP_081150590.1, 181 aa), B5D82_RS15710 (WP_081152848.1, 206 aa)
- TsaD, tRNA A37 threonylcarbamoyltransferase TsaD (COG0533; EC 2.3.1.234): B5D82_RS02190 (WP_081148866.1, 349 aa)
- TsaE, tRNA A37 threonylcarbamoyladenosine biosynthesis protein TsaE (COG0802): B5D82_RS09800 (WP_081151172.1, 161 aa)
- TcdA, tRNA A37 threonylcarbamoyladenosine dehydratase (COG1179): B5D82_RS09650 (WP_172820638.1, 296 aa), B5D82_RS16590 (WP_081153095.1, 261 aa)
- Bud32, tRNA A37 threonylcarbamoyltransferase component Bud32 (COG3642): B5D82_RS07335 (WP_245807581.1, 251 aa)
- TrmB, tRNA G46 N7-methylase TrmB (COG0220; EC 2.1.1.33): B5D82_RS11420 (WP_081151651.1, 229 aa), B5D82_RS12290 (WP_081151895.1, 241 aa)
- TrmD, tRNA G37 N-methylase TrmD (COG0336; EC 2.1.1.228): B5D82_RS01075 (WP_081154227.1, 269 aa)
- MnmA, tRNA U34 2-thiouridine synthase MnmA/TrmU, contains the PP-loop ATPase domain (COG0482; EC 2.8.1.13): B5D82_RS18165 (WP_081153675.1, 381 aa)
- MnmC, tRNA U34 5-methylaminomethyl-2-thiouridine-forming methyltransferase MnmC (COG4121; EC 2.1.1.61): B5D82_RS13015 (WP_245807473.1, 671 aa)
- MnmE, tRNA U34 5-carboxymethylaminomethyl modifying GTPase MnmE/TrmE (COG0486): B5D82_RS08150 (WP_081150643.1, 461 aa)
- MnmG, tRNA U34 5-carboxymethylaminomethyl modifying enzyme MnmG/GidA (COG0445): B5D82_RS08160 (WP_081150647.1, 629 aa)
- PcnB, tRNA nucleotidyltransferase/poly(A) polymerase (COG0617; EC 2.7.7.72): B5D82_RS11445 (WP_081151658.1, 484 aa), B5D82_RS12505 (WP_081151956.1, 422 aa)
- QueA, S-adenosylmethionine:tRNA-ribosyltransferase-isomerase (queuine synthetase) (COG0809; EC 2.4.99.17): B5D82_RS14305 (WP_081152459.1, 352 aa)
- QueC, 7-cyano-7-deazaguanine synthase (queuosine biosynthesis) (COG0603; EC 6.3.4.20): B5D82_RS18325 (WP_081153732.1, 218 aa)
- QueD, 6-pyruvoyl-tetrahydropterin synthase (COG0720; EC 4.1.2.50): B5D82_RS17980 (WP_081153603.1, 293 aa)
- QueE, 7-carboxy-7-deazaguanine synthase NrdG/QueE (COG0602; EC:4.3.99.3): B5D82_RS18320 (WP_081153730.1, 224 aa)
- QueFC, NADPH-dependent 7-cyano-7-deazaguanine reductase QueF, C-terminal domain (COG0780; EC 1.7.1.13): B5D82_RS16175 (WP_081152978.1, 283 aa)
- QueG, Epoxyqueuosine reductase QueG (queuosine biosynthesis) (COG1600; EC 1.17.99.6): B5D82_RS09790 (WP_081151169.1, 381 aa)
- SpoU, tRNA G18 (ribose-2'-O)-methylase SpoU (COG0566; EC 2.1.1.34): B5D82_RS04145 (WP_081149468.1, 182 aa), B5D82_RS06420 (WP_081150060.1, 252 aa), B5D82_RS08815 (WP_081150879.1, 236 aa)
- TadA, tRNA(Arg) A34 adenosine deaminase TadA (COG0590; EC 3.5.4.33): B5D82_RS03895 (WP_216629017.1, 185 aa)
- RluF, tRNA(Tyr)-35 pseudouridylate synthase RluF (COG1187): B5D82_RS00840 (WP_081148459.1, 236 aa), B5D82_RS06965 (WP_081150220.1, 318 aa), B5D82_RS13355 (WP_081152190.1, 229 aa), B5D82_RS15725 (WP_081152853.1, 286 aa), B5D82_RS18155 (WP_081154607.1, 203 aa)
- Tgt, Queuine/archaeosine tRNA-ribosyltransferase (COG0343; EC 2.4.2.29): B5D82_RS14310 (WP_081154525.1, 376 aa)
- TilS, tRNA(Ile)-lysidine synthase TilS/MesJ or tRNA-C32 2-thiocytidine synthase TtcA (COG0037; EC 6.3.4.19;EC 2.8.1.-): B5D82_RS04990 (WP_081149684.1, 310 aa), B5D82_RS16375 (WP_081153035.1, 458 aa)
- TmcA, tRNA(Met) C34 N-acetyltransferase TmcA (COG1444; EC 2.3.1.193): B5D82_RS02950 (WP_081149122.1, 752 aa)
- Trm4, tRNA-C34 or C48 C5-methylase Trm4/Trm9 (COG0144; EC:2.1.1.229;EC 2.1.1.-): B5D82_RS08055 (WP_081150608.1, 438 aa)
- Trm7, tRNA-C32/G34 (ribose-2'-O)-methylase Trm7 (COG0293; EC 2.1.1.205): B5D82_RS05660 (WP_081149869.1, 209 aa)
- TrmA, tRNA/tmRNA/rRNA uracil-C5-methylase, TrmA/RlmC/RlmD family (COG2265; EC 2.1.1.35;EC 2.1.1.189;EC 2.1.1.190): B5D82_RS10645 (WP_081151418.1, 364 aa), B5D82_RS12005 (WP_081151817.1, 438 aa)
- TrmJ, tRNA-C32,U32 (ribose-2'-O)-methylase TrmJ or a related methyltransferase (COG0565; EC 2.1.1.200): B5D82_RS02415 (WP_081148925.1, 253 aa)
- Dcm, tRNA-C38 C5-methylase DNMT2/TRDMT1 (COG0270; EC 2.1.1.204): B5D82_RS05220 (WP_081149745.1, 520 aa)
- CmoM, tRNA-U34 5-carboxymethoxyuridine methylase CmoM (COG2227; EC:2.1.1.-): B5D82_RS03225 (WP_081149203.1, 424 aa), B5D82_RS16835 (WP_081154575.1, 235 aa)
- TapT, tRNA-U47 aminocarboxypropyltransferase TapT (COG1187; EC:2.5.1.25): B5D82_RS00840 (WP_081148459.1, 236 aa), B5D82_RS06965 (WP_081150220.1, 318 aa), B5D82_RS13355 (WP_081152190.1, 229 aa), B5D82_RS15725 (WP_081152853.1, 286 aa), B5D82_RS18155 (WP_081154607.1, 203 aa)
- TrmK, tRNA-A22 N1-methylase (COG2384; EC 2.1.1.217): B5D82_RS06810 (WP_172820628.1, 223 aa)
- TrmL, tRNA(Leu) C34 or U34 (ribose-2'-O)-methylase TrmL, contains SPOUT domain (COG0219; EC 2.1.1.207): B5D82_RS09710 (WP_081151146.1, 154 aa), B5D82_RS14640 (WP_081152551.1, 172 aa)
- TrmO, tRNA (Thr-GGU) A37 N6-methylase (COG1720; EC 2.1.1.-): B5D82_RS04595 (WP_081149590.1, 242 aa)
- Trm14, tRNA-G6 N2-methylase Trm14 (COG0116; EC 2.1.1.256): B5D82_RS15615 (WP_081152817.1, 709 aa)
- TruA, tRNA-U38,U39,U40 pseudouridine synthase TruA (COG0101; EC 5.4.99.12): B5D82_RS13045 (WP_081154496.1, 260 aa)
- TruB, tRNA-U55 pseudouridine synthase TruB (COG0130; EC 5.4.99.25): B5D82_RS16545 (WP_081153082.1, 314 aa)
- TruD, tRNA(Glu) U13 pseudouridine synthase TruD (COG0585; EC 5.4.99.27): B5D82_RS03055 (WP_081154266.1, 408 aa)
Not found in this genome: Pcc1 (COG2892), Trm11 (COG1041), CCA1 (COG1746), Cgi121 (COG1617), Gcd14 (COG2519), Pus10 (COG1258), SEN2 (COG1676), SelU (COG2603), Tan1 (COG1818), Thg1 (COG4021), TiaS (COG1571), TmcAL (COG1323), Trl1 (COG5324), Trm5 (COG2520), TrmFO (COG1206), CmoB (COG0500), TrmN6 (COG4123), TrmR (COG4122), TrmY (COG1901), Trm1 (COG1867), Trm10 (COG2419), Tyw1 (COG0731), Tyw3 (COG1590),  (COG2117)
